Organism: Oryza glaberrima
Source: PlantRegMap (part 5 of 14)

Genes with the motif in their promoter, continued:
ORGLA01G0090600, ORGLA01G0090800, ORGLA01G0091300, ORGLA01G0091800, ORGLA01G0092000, ORGLA01G0092100, ORGLA01G0092200, ORGLA01G0092500, ORGLA01G0092700, ORGLA01G0092800, ORGLA01G0092900, ORGLA01G0093000, ORGLA01G0093100, ORGLA01G0093300, ORGLA01G0093600, ORGLA01G0093800, ORGLA01G0094100, ORGLA01G0094200, ORGLA01G0094300, ORGLA01G0094400, ORGLA01G0094700, ORGLA01G0094800, ORGLA01G0095200, ORGLA01G0095900, ORGLA01G0096000,
ORGLA01G0096100, ORGLA01G0096200, ORGLA01G0096300, ORGLA01G0096400, ORGLA01G0096500, ORGLA01G0096600, ORGLA01G0096800, ORGLA01G0096900, ORGLA01G0097000, ORGLA01G0097200, ORGLA01G0097600, ORGLA01G0097700, ORGLA01G0097800, ORGLA01G0098000, ORGLA01G0098200, ORGLA01G0098700, ORGLA01G0098900, ORGLA01G0099000, ORGLA01G0099200, ORGLA01G0099300, ORGLA01G0099400, ORGLA01G0099500, ORGLA01G0099900, ORGLA01G0100000, ORGLA01G0100100,
ORGLA01G0100200, ORGLA01G0100300, ORGLA01G0100500, ORGLA01G0100600, ORGLA01G0100800, ORGLA01G0100900, ORGLA01G0101000, ORGLA01G0101400, ORGLA01G0101500, ORGLA01G0101900, ORGLA01G0102000, ORGLA01G0102100, ORGLA01G0102400, ORGLA01G0102800, ORGLA01G0102900, ORGLA01G0103700, ORGLA01G0103800, ORGLA01G0103900, ORGLA01G0104500, ORGLA01G0104600, ORGLA01G0104800, ORGLA01G0104900, ORGLA01G0105000, ORGLA01G0105100, ORGLA01G0105600,
ORGLA01G0105700, ORGLA01G0105800, ORGLA01G0106100, ORGLA01G0106300, ORGLA01G0106800, ORGLA01G0106900, ORGLA01G0107000, ORGLA01G0107400, ORGLA01G0107500, ORGLA01G0108000, ORGLA01G0108100, ORGLA01G0108200, ORGLA01G0108300, ORGLA01G0108500, ORGLA01G0108900, ORGLA01G0109200, ORGLA01G0109300, ORGLA01G0109600, ORGLA01G0109700, ORGLA01G0109800, ORGLA01G0109900, ORGLA01G0110000, ORGLA01G0110100, ORGLA01G0110200, ORGLA01G0110400,
ORGLA01G0110700, ORGLA01G0111000, ORGLA01G0111300, ORGLA01G0111700, ORGLA01G0111800, ORGLA01G0111900, ORGLA01G0112000, ORGLA01G0112100, ORGLA01G0112500, ORGLA01G0112700, ORGLA01G0113200, ORGLA01G0113300, ORGLA01G0113400, ORGLA01G0113700, ORGLA01G0114000, ORGLA01G0114100, ORGLA01G0114200, ORGLA01G0114300, ORGLA01G0114500, ORGLA01G0114600, ORGLA01G0114700, ORGLA01G0114900, ORGLA01G0115000, ORGLA01G0115100, ORGLA01G0115300,
ORGLA01G0115400, ORGLA01G0115500, ORGLA01G0115700, ORGLA01G0115800, ORGLA01G0115900, ORGLA01G0116100, ORGLA01G0116200, ORGLA01G0116500, ORGLA01G0116600, ORGLA01G0116700, ORGLA01G0116800, ORGLA01G0117000, ORGLA01G0117300, ORGLA01G0117700, ORGLA01G0117900, ORGLA01G0118100, ORGLA01G0118200, ORGLA01G0118700, ORGLA01G0118800, ORGLA01G0119000, ORGLA01G0119500, ORGLA01G0120200, ORGLA01G0120500, ORGLA01G0120600, ORGLA01G0120900,
ORGLA01G0121100, ORGLA01G0121300, ORGLA01G0121500, ORGLA01G0121700, ORGLA01G0121800, ORGLA01G0122000, ORGLA01G0122300, ORGLA01G0122500, ORGLA01G0122700, ORGLA01G0123200, ORGLA01G0123300, ORGLA01G0123500, ORGLA01G0124000, ORGLA01G0124200, ORGLA01G0124400, ORGLA01G0124500, ORGLA01G0125400, ORGLA01G0125500, ORGLA01G0125600, ORGLA01G0125700, ORGLA01G0125800, ORGLA01G0125900, ORGLA01G0126000, ORGLA01G0126100, ORGLA01G0126400,
ORGLA01G0126500, ORGLA01G0126600, ORGLA01G0126700, ORGLA01G0126800, ORGLA01G0127100, ORGLA01G0127300, ORGLA01G0127500, ORGLA01G0127600, ORGLA01G0129400, ORGLA01G0129700, ORGLA01G0130000, ORGLA01G0130200, ORGLA01G0130600, ORGLA01G0130700, ORGLA01G0130800, ORGLA01G0131000, ORGLA01G0131200, ORGLA01G0131300, ORGLA01G0131600, ORGLA01G0132200, ORGLA01G0132500, ORGLA01G0132900, ORGLA01G0133500, ORGLA01G0133700, ORGLA01G0133800,
ORGLA01G0133900, ORGLA01G0134000, ORGLA01G0134200, ORGLA01G0134300, ORGLA01G0134900, ORGLA01G0135800, ORGLA01G0136000, ORGLA01G0136100, ORGLA01G0136200, ORGLA01G0136400, ORGLA01G0136700, ORGLA01G0136800, ORGLA01G0136900, ORGLA01G0137500, ORGLA01G0137800, ORGLA01G0138000, ORGLA01G0138400, ORGLA01G0138800, ORGLA01G0139200, ORGLA01G0139700, ORGLA01G0139900, ORGLA01G0140000, ORGLA01G0140100, ORGLA01G0140200, ORGLA01G0140300,
ORGLA01G0140500, ORGLA01G0140600, ORGLA01G0141000, ORGLA01G0141200, ORGLA01G0141500, ORGLA01G0142200, ORGLA01G0142300, ORGLA01G0142400, ORGLA01G0142700, ORGLA01G0142800, ORGLA01G0143000, ORGLA01G0143100, ORGLA01G0143300, ORGLA01G0143400, ORGLA01G0143700, ORGLA01G0144000, ORGLA01G0144100, ORGLA01G0144300, ORGLA01G0144400, ORGLA01G0144500, ORGLA01G0144900, ORGLA01G0145100, ORGLA01G0145400, ORGLA01G0145700, ORGLA01G0145900,
ORGLA01G0146100, ORGLA01G0146300, ORGLA01G0146400, ORGLA01G0146600, ORGLA01G0147400, ORGLA01G0147700, ORGLA01G0148000, ORGLA01G0148100, ORGLA01G0148300, ORGLA01G0148600, ORGLA01G0148700, ORGLA01G0148800, ORGLA01G0149000, ORGLA01G0149100, ORGLA01G0149300, ORGLA01G0149500, ORGLA01G0149600, ORGLA01G0149800, ORGLA01G0149900, ORGLA01G0150000, ORGLA01G0150100, ORGLA01G0150300, ORGLA01G0150600, ORGLA01G0150700, ORGLA01G0151200,
ORGLA01G0151500, ORGLA01G0151600, ORGLA01G0151900, ORGLA01G0152000, ORGLA01G0152300, ORGLA01G0152500, ORGLA01G0152800, ORGLA01G0152900, ORGLA01G0153000, ORGLA01G0153100, ORGLA01G0153400, ORGLA01G0153500, ORGLA01G0153600, ORGLA01G0153700, ORGLA01G0153800, ORGLA01G0153900, ORGLA01G0154000, ORGLA01G0154200, ORGLA01G0154800, ORGLA01G0154900, ORGLA01G0155000, ORGLA01G0155100, ORGLA01G0155300, ORGLA01G0155500, ORGLA01G0155600,
ORGLA01G0155800, ORGLA01G0156100, ORGLA01G0156200, ORGLA01G0156300, ORGLA01G0156400, ORGLA01G0156500, ORGLA01G0156600, ORGLA01G0157400, ORGLA01G0157600, ORGLA01G0157700, ORGLA01G0157900, ORGLA01G0158000, ORGLA01G0158200, ORGLA01G0158700, ORGLA01G0158800, ORGLA01G0159000, ORGLA01G0159400, ORGLA01G0159500, ORGLA01G0159900, ORGLA01G0160000, ORGLA01G0160100, ORGLA01G0160300, ORGLA01G0160400, ORGLA01G0160500, ORGLA01G0160600,
ORGLA01G0160700, ORGLA01G0160800, ORGLA01G0160900, ORGLA01G0161000, ORGLA01G0161100, ORGLA01G0161300, ORGLA01G0161400, ORGLA01G0161500, ORGLA01G0161900, ORGLA01G0162000, ORGLA01G0162100, ORGLA01G0162600, ORGLA01G0162700, ORGLA01G0163000, ORGLA01G0163100, ORGLA01G0163200, ORGLA01G0163400, ORGLA01G0163600, ORGLA01G0163800, ORGLA01G0163900, ORGLA01G0164000, ORGLA01G0164200, ORGLA01G0164300, ORGLA01G0164400, ORGLA01G0164500,
ORGLA01G0164700, ORGLA01G0165600, ORGLA01G0165700, ORGLA01G0165800, ORGLA01G0166300, ORGLA01G0166400, ORGLA01G0166500, ORGLA01G0166700, ORGLA01G0166900, ORGLA01G0167100, ORGLA01G0167300, ORGLA01G0167400, ORGLA01G0167500, ORGLA01G0167700, ORGLA01G0167800, ORGLA01G0167900, ORGLA01G0168000, ORGLA01G0168100, ORGLA01G0168300, ORGLA01G0168400, ORGLA01G0168500, ORGLA01G0168800, ORGLA01G0169100, ORGLA01G0169400, ORGLA01G0169500,
ORGLA01G0169600, ORGLA01G0170000, ORGLA01G0170200, ORGLA01G0170300, ORGLA01G0170600, ORGLA01G0170700, ORGLA01G0171000, ORGLA01G0171100, ORGLA01G0171200, ORGLA01G0171400, ORGLA01G0171500, ORGLA01G0171700, ORGLA01G0171900, ORGLA01G0172000, ORGLA01G0172500, ORGLA01G0173200, ORGLA01G0173400, ORGLA01G0173500, ORGLA01G0173800, ORGLA01G0174200, ORGLA01G0174300, ORGLA01G0174400, ORGLA01G0174600, ORGLA01G0174900, ORGLA01G0175000,
ORGLA01G0175100, ORGLA01G0175200, ORGLA01G0175300, ORGLA01G0175400, ORGLA01G0175800, ORGLA01G0175900, ORGLA01G0176100, ORGLA01G0176200, ORGLA01G0176400, ORGLA01G0176800, ORGLA01G0177000, ORGLA01G0177100, ORGLA01G0177200, ORGLA01G0177400, ORGLA01G0177700, ORGLA01G0178200, ORGLA01G0178400, ORGLA01G0178600, ORGLA01G0178900, ORGLA01G0179000, ORGLA01G0179100, ORGLA01G0179300, ORGLA01G0179400, ORGLA01G0179500, ORGLA01G0179600,
ORGLA01G0179700, ORGLA01G0179800, ORGLA01G0180000, ORGLA01G0180100, ORGLA01G0180300, ORGLA01G0180400, ORGLA01G0180600, ORGLA01G0180800, ORGLA01G0180900, ORGLA01G0181000, ORGLA01G0181300, ORGLA01G0181400, ORGLA01G0181500, ORGLA01G0181600, ORGLA01G0181800, ORGLA01G0181900, ORGLA01G0182000, ORGLA01G0182100, ORGLA01G0182300, ORGLA01G0182400, ORGLA01G0182500, ORGLA01G0182600, ORGLA01G0182800, ORGLA01G0182900, ORGLA01G0183000,
ORGLA01G0183100, ORGLA01G0183200, ORGLA01G0183400, ORGLA01G0183500, ORGLA01G0183700, ORGLA01G0183800, ORGLA01G0183900, ORGLA01G0184200, ORGLA01G0184400, ORGLA01G0184500, ORGLA01G0184600, ORGLA01G0184800, ORGLA01G0185100, ORGLA01G0185200, ORGLA01G0185300, ORGLA01G0185700, ORGLA01G0185800, ORGLA01G0185900, ORGLA01G0186000, ORGLA01G0186200, ORGLA01G0186500, ORGLA01G0186700, ORGLA01G0186800, ORGLA01G0186900, ORGLA01G0187000,
ORGLA01G0187100, ORGLA01G0187300, ORGLA01G0187500, ORGLA01G0187600, ORGLA01G0187900, ORGLA01G0188100, ORGLA01G0188200, ORGLA01G0188400, ORGLA01G0188600, ORGLA01G0189000, ORGLA01G0189200, ORGLA01G0189300, ORGLA01G0189500, ORGLA01G0189900, ORGLA01G0190000, ORGLA01G0190200, ORGLA01G0190400, ORGLA01G0190500, ORGLA01G0190600, ORGLA01G0190700, ORGLA01G0191100, ORGLA01G0191300, ORGLA01G0191400, ORGLA01G0192300, ORGLA01G0192400,
ORGLA01G0192700, ORGLA01G0192900, ORGLA01G0193000, ORGLA01G0193200, ORGLA01G0193400, ORGLA01G0194000, ORGLA01G0194100, ORGLA01G0194200, ORGLA01G0194300, ORGLA01G0194400, ORGLA01G0194700, ORGLA01G0195000, ORGLA01G0195700, ORGLA01G0196100, ORGLA01G0196700, ORGLA01G0196800, ORGLA01G0197200, ORGLA01G0197500, ORGLA01G0197700, ORGLA01G0198300, ORGLA01G0198600, ORGLA01G0198700, ORGLA01G0198900, ORGLA01G0199400, ORGLA01G0199500,
ORGLA01G0199700, ORGLA01G0199800, ORGLA01G0200000, ORGLA01G0200100, ORGLA01G0200200, ORGLA01G0200900, ORGLA01G0201000, ORGLA01G0201800, ORGLA01G0202200, ORGLA01G0202500, ORGLA01G0202600, ORGLA01G0202900, ORGLA01G0203000, ORGLA01G0203100, ORGLA01G0203500, ORGLA01G0203700, ORGLA01G0204000, ORGLA01G0204100, ORGLA01G0204200, ORGLA01G0204300, ORGLA01G0204400, ORGLA01G0204900, ORGLA01G0205400, ORGLA01G0205700, ORGLA01G0205900,
ORGLA01G0206300, ORGLA01G0206700, ORGLA01G0207100, ORGLA01G0207200, ORGLA01G0207300, ORGLA01G0207400, ORGLA01G0207600, ORGLA01G0207700, ORGLA01G0207900, ORGLA01G0208000, ORGLA01G0208600, ORGLA01G0208800, ORGLA01G0208900, ORGLA01G0209000, ORGLA01G0209100, ORGLA01G0209200, ORGLA01G0209500, ORGLA01G0209700, ORGLA01G0209800, ORGLA01G0210100, ORGLA01G0210200, ORGLA01G0210300, ORGLA01G0210400, ORGLA01G0210500, ORGLA01G0210600,
ORGLA01G0210800, ORGLA01G0211000, ORGLA01G0211100, ORGLA01G0211200, ORGLA01G0211500, ORGLA01G0211800, ORGLA01G0212000, ORGLA01G0213000, ORGLA01G0213100, ORGLA01G0213300, ORGLA01G0213600, ORGLA01G0213900, ORGLA01G0214000, ORGLA01G0214100, ORGLA01G0214200, ORGLA01G0214300, ORGLA01G0214600, ORGLA01G0214700, ORGLA01G0214800, ORGLA01G0215000, ORGLA01G0215100, ORGLA01G0215600, ORGLA01G0215900, ORGLA01G0216600, ORGLA01G0216700,
ORGLA01G0217400, ORGLA01G0217500, ORGLA01G0217700, ORGLA01G0217800, ORGLA01G0218100, ORGLA01G0218500, ORGLA01G0218600, ORGLA01G0218700, ORGLA01G0219000, ORGLA01G0219100, ORGLA01G0219200, ORGLA01G0219300, ORGLA01G0219700, ORGLA01G0219800, ORGLA01G0220000, ORGLA01G0220100, ORGLA01G0220200, ORGLA01G0220300, ORGLA01G0220400, ORGLA01G0220500, ORGLA01G0220700, ORGLA01G0220800, ORGLA01G0221000, ORGLA01G0221200, ORGLA01G0221300,
ORGLA01G0221600, ORGLA01G0221700, ORGLA01G0222400, ORGLA01G0222500, ORGLA01G0222600, ORGLA01G0222700, ORGLA01G0222900, ORGLA01G0223000, ORGLA01G0223200, ORGLA01G0223700, ORGLA01G0223900, ORGLA01G0224000, ORGLA01G0224200, ORGLA01G0224700, ORGLA01G0224800, ORGLA01G0224900, ORGLA01G0225100, ORGLA01G0225300, ORGLA01G0225700, ORGLA01G0225800, ORGLA01G0226100, ORGLA01G0226300, ORGLA01G0226400, ORGLA01G0226500, ORGLA01G0226600,
ORGLA01G0226700, ORGLA01G0227000, ORGLA01G0227100, ORGLA01G0227200, ORGLA01G0228200, ORGLA01G0229400, ORGLA01G0230100, ORGLA01G0230200, ORGLA01G0230300, ORGLA01G0230400, ORGLA01G0230700, ORGLA01G0230800, ORGLA01G0231000, ORGLA01G0231100, ORGLA01G0231200, ORGLA01G0231900, ORGLA01G0232000, ORGLA01G0232200, ORGLA01G0232300, ORGLA01G0232600, ORGLA01G0232700, ORGLA01G0232900, ORGLA01G0233000, ORGLA01G0233200, ORGLA01G0233300,
ORGLA01G0233400, ORGLA01G0233500, ORGLA01G0233800, ORGLA01G0233900, ORGLA01G0234300, ORGLA01G0234500, ORGLA01G0234700, ORGLA01G0234800, ORGLA01G0234900, ORGLA01G0235100, ORGLA01G0235400, ORGLA01G0235700, ORGLA01G0235900, ORGLA01G0236000, ORGLA01G0236900, ORGLA01G0237100, ORGLA01G0237200, ORGLA01G0237400, ORGLA01G0237700, ORGLA01G0237800, ORGLA01G0237900, ORGLA01G0238000, ORGLA01G0238400, ORGLA01G0238600, ORGLA01G0239300,
ORGLA01G0239400, ORGLA01G0239700, ORGLA01G0239800, ORGLA01G0240500, ORGLA01G0240800, ORGLA01G0240900, ORGLA01G0241300, ORGLA01G0241700, ORGLA01G0242000, ORGLA01G0242400, ORGLA01G0242800, ORGLA01G0243100, ORGLA01G0243300, ORGLA01G0243700, ORGLA01G0243900, ORGLA01G0244000, ORGLA01G0244300, ORGLA01G0244600, ORGLA01G0244700, ORGLA01G0244800, ORGLA01G0244900, ORGLA01G0245100, ORGLA01G0245200, ORGLA01G0245300, ORGLA01G0245400,
ORGLA01G0245500, ORGLA01G0245600, ORGLA01G0245700, ORGLA01G0245900, ORGLA01G0246000, ORGLA01G0246200, ORGLA01G0246300, ORGLA01G0246400, ORGLA01G0246500, ORGLA01G0247000, ORGLA01G0247100, ORGLA01G0247200, ORGLA01G0247300, ORGLA01G0247400, ORGLA01G0247500, ORGLA01G0247900, ORGLA01G0248100, ORGLA01G0248200, ORGLA01G0248600, ORGLA01G0248700, ORGLA01G0248800, ORGLA01G0248900, ORGLA01G0249000, ORGLA01G0249100, ORGLA01G0249300,
ORGLA01G0249500, ORGLA01G0249600, ORGLA01G0249800, ORGLA01G0250200, ORGLA01G0250300, ORGLA01G0250400, ORGLA01G0250900, ORGLA01G0251000, ORGLA01G0251400, ORGLA01G0251500, ORGLA01G0251900, ORGLA01G0252200, ORGLA01G0252300, ORGLA01G0252500, ORGLA01G0252900, ORGLA01G0253100, ORGLA01G0253300, ORGLA01G0253600, ORGLA01G0253800, ORGLA01G0254000, ORGLA01G0254200, ORGLA01G0254400, ORGLA01G0254700, ORGLA01G0255000, ORGLA01G0255100,
ORGLA01G0255500, ORGLA01G0255700, ORGLA01G0255900, ORGLA01G0256200, ORGLA01G0256300, ORGLA01G0256400, ORGLA01G0256700, ORGLA01G0257000, ORGLA01G0257300, ORGLA01G0258000, ORGLA01G0258500, ORGLA01G0258600, ORGLA01G0259000, ORGLA01G0259100, ORGLA01G0259200, ORGLA01G0259300, ORGLA01G0259400, ORGLA01G0259500, ORGLA01G0259900, ORGLA01G0260100, ORGLA01G0260200, ORGLA01G0260300, ORGLA01G0260400, ORGLA01G0260600, ORGLA01G0260700,
ORGLA01G0260800, ORGLA01G0261000, ORGLA01G0261100, ORGLA01G0261300, ORGLA01G0261400, ORGLA01G0261800, ORGLA01G0261900, ORGLA01G0262000, ORGLA01G0262100, ORGLA01G0262200, ORGLA01G0262300, ORGLA01G0262500, ORGLA01G0262600, ORGLA01G0262700, ORGLA01G0262800, ORGLA01G0263000, ORGLA01G0263400, ORGLA01G0263600, ORGLA01G0263900, ORGLA01G0264000, ORGLA01G0264100, ORGLA01G0264400, ORGLA01G0264500, ORGLA01G0264600, ORGLA01G0264900,
ORGLA01G0265000, ORGLA01G0265100, ORGLA01G0265800, ORGLA01G0266100, ORGLA01G0266400, ORGLA01G0266500, ORGLA01G0266600, ORGLA01G0266900, ORGLA01G0267000, ORGLA01G0267100, ORGLA01G0267300, ORGLA01G0267700, ORGLA01G0267800, ORGLA01G0268100, ORGLA01G0268400, ORGLA01G0268700, ORGLA01G0269200, ORGLA01G0269400, ORGLA01G0269500, ORGLA01G0269800, ORGLA01G0269900, ORGLA01G0270100, ORGLA01G0270300, ORGLA01G0270400, ORGLA01G0270500,
ORGLA01G0270600, ORGLA01G0271300, ORGLA01G0271700, ORGLA01G0272100, ORGLA01G0272400, ORGLA01G0272500, ORGLA01G0272600, ORGLA01G0272700, ORGLA01G0273000, ORGLA01G0273500, ORGLA01G0273600, ORGLA01G0273700, ORGLA01G0273800, ORGLA01G0274300, ORGLA01G0274400, ORGLA01G0274600, ORGLA01G0274900, ORGLA01G0275400, ORGLA01G0275500, ORGLA01G0275700, ORGLA01G0276000, ORGLA01G0276300, ORGLA01G0276400, ORGLA01G0276500, ORGLA01G0277700,
ORGLA01G0277800, ORGLA01G0277900, ORGLA01G0278000, ORGLA01G0278100, ORGLA01G0278500, ORGLA01G0278800, ORGLA01G0278900, ORGLA01G0279200, ORGLA01G0279500, ORGLA01G0279600, ORGLA01G0279700, ORGLA01G0279800, ORGLA01G0280000, ORGLA01G0280500, ORGLA01G0280600, ORGLA01G0281000, ORGLA01G0281100, ORGLA01G0281200, ORGLA01G0281300, ORGLA01G0281900, ORGLA01G0282100, ORGLA01G0282300, ORGLA01G0282400, ORGLA01G0282500, ORGLA01G0282600,
ORGLA01G0282700, ORGLA01G0282800, ORGLA01G0282900, ORGLA01G0283200, ORGLA01G0283400, ORGLA01G0283500, ORGLA01G0283800, ORGLA01G0284000, ORGLA01G0284100, ORGLA01G0284600, ORGLA01G0284700, ORGLA01G0284900, ORGLA01G0285300, ORGLA01G0285600, ORGLA01G0285800, ORGLA01G0285900, ORGLA01G0286000, ORGLA01G0286400, ORGLA01G0286800, ORGLA01G0286900, ORGLA01G0287500, ORGLA01G0287600, ORGLA01G0287700, ORGLA01G0287800, ORGLA01G0287900,
ORGLA01G0288000, ORGLA01G0288200, ORGLA01G0288300, ORGLA01G0288400, ORGLA01G0288900, ORGLA01G0289000, ORGLA01G0289500, ORGLA01G0289600, ORGLA01G0289800, ORGLA01G0289900, ORGLA01G0290100, ORGLA01G0290200, ORGLA01G0290300, ORGLA01G0291300, ORGLA01G0292000, ORGLA01G0292200, ORGLA01G0292300, ORGLA01G0292400, ORGLA01G0292500, ORGLA01G0292700, ORGLA01G0293000, ORGLA01G0293200, ORGLA01G0293300, ORGLA01G0293400, ORGLA01G0293500,
ORGLA01G0293800, ORGLA01G0293900, ORGLA01G0294000, ORGLA01G0294100, ORGLA01G0295100, ORGLA01G0295200, ORGLA01G0295300, ORGLA01G0295800, ORGLA01G0295900, ORGLA01G0296100, ORGLA01G0296200, ORGLA01G0296400, ORGLA01G0296700, ORGLA01G0296900, ORGLA01G0297000, ORGLA01G0297300, ORGLA01G0297400, ORGLA01G0297600, ORGLA01G0297800, ORGLA01G0297900, ORGLA01G0298000, ORGLA01G0298100, ORGLA01G0298300, ORGLA01G0298700, ORGLA01G0298800,
ORGLA01G0298900, ORGLA01G0299000, ORGLA01G0299100, ORGLA01G0299200, ORGLA01G0299300, ORGLA01G0299400, ORGLA01G0299800, ORGLA01G0299900, ORGLA01G0300000, ORGLA01G0300100, ORGLA01G0300200, ORGLA01G0300600, ORGLA01G0300700, ORGLA01G0300800, ORGLA01G0300900, ORGLA01G0301100, ORGLA01G0301200, ORGLA01G0302000, ORGLA01G0302100, ORGLA01G0302200, ORGLA01G0302300, ORGLA01G0302500, ORGLA01G0302600, ORGLA01G0302700, ORGLA01G0302900,
ORGLA01G0303300, ORGLA01G0303500, ORGLA01G0303700, ORGLA01G0303800, ORGLA01G0304100, ORGLA01G0304200, ORGLA01G0304500, ORGLA01G0304600, ORGLA01G0304700, ORGLA01G0304900, ORGLA01G0305100, ORGLA01G0305500, ORGLA01G0305600, ORGLA01G0305800, ORGLA01G0306400, ORGLA01G0306500, ORGLA01G0306800, ORGLA01G0306900, ORGLA01G0307000, ORGLA01G0307200, ORGLA01G0307900, ORGLA01G0308100, ORGLA01G0308300, ORGLA01G0308500, ORGLA01G0308600,
ORGLA01G0308700, ORGLA01G0308800, ORGLA01G0308900, ORGLA01G0309600, ORGLA01G0309900, ORGLA01G0310000, ORGLA01G0310100, ORGLA01G0310500, ORGLA01G0310600, ORGLA01G0310700, ORGLA01G0310800, ORGLA01G0310900, ORGLA01G0311000, ORGLA01G0311100, ORGLA01G0311200, ORGLA01G0311600, ORGLA01G0311800, ORGLA01G0311900, ORGLA01G0312000, ORGLA01G0312100, ORGLA01G0312200, ORGLA01G0312800, ORGLA01G0312900, ORGLA01G0313000, ORGLA01G0313100,
ORGLA01G0313400, ORGLA01G0313500, ORGLA01G0313600, ORGLA01G0313800, ORGLA01G0314400, ORGLA01G0314800, ORGLA01G0315300, ORGLA01G0315600, ORGLA01G0315900, ORGLA01G0316100, ORGLA01G0316300, ORGLA01G0316400, ORGLA01G0316500, ORGLA01G0316600, ORGLA01G0316900, ORGLA01G0317200, ORGLA01G0317400, ORGLA01G0317500, ORGLA01G0317600, ORGLA01G0317800, ORGLA01G0318300, ORGLA01G0318400, ORGLA01G0318800, ORGLA01G0318900, ORGLA01G0319000,
ORGLA01G0319100, ORGLA01G0319400, ORGLA01G0319500, ORGLA01G0319600, ORGLA01G0319700, ORGLA01G0319800, ORGLA01G0319900, ORGLA01G0320000, ORGLA01G0320100, ORGLA01G0320200, ORGLA01G0320500, ORGLA01G0320600, ORGLA01G0320700, ORGLA01G0321000, ORGLA01G0321100, ORGLA01G0321300, ORGLA01G0321400, ORGLA01G0321500, ORGLA01G0321600, ORGLA01G0321800, ORGLA01G0322000, ORGLA01G0322100, ORGLA01G0322200, ORGLA01G0322300, ORGLA01G0322700,
ORGLA01G0323100, ORGLA01G0323400, ORGLA01G0323500, ORGLA01G0323700, ORGLA01G0323800, ORGLA01G0323900, ORGLA01G0324000, ORGLA01G0324100, ORGLA01G0324200, ORGLA01G0324300, ORGLA01G0324700, ORGLA01G0324800, ORGLA01G0324900, ORGLA01G0325000, ORGLA01G0325100, ORGLA01G0325400, ORGLA01G0325600, ORGLA01G0325700, ORGLA01G0325900, ORGLA01G0326300, ORGLA01G0326700, ORGLA01G0326800, ORGLA01G0326900, ORGLA01G0327200, ORGLA01G0327300,
ORGLA01G0327600, ORGLA01G0327800, ORGLA01G0327900, ORGLA01G0328000, ORGLA01G0328200, ORGLA01G0328300, ORGLA01G0328400, ORGLA01G0328500, ORGLA01G0328600, ORGLA01G0328700, ORGLA01G0328900, ORGLA01G0329100, ORGLA01G0329400, ORGLA01G0329500, ORGLA01G0330100, ORGLA01G0330400, ORGLA01G0330600, ORGLA01G0330700, ORGLA01G0331000, ORGLA01G0331100, ORGLA01G0331600, ORGLA01G0331700, ORGLA01G0332000, ORGLA01G0332300, ORGLA01G0332400,
ORGLA01G0332500, ORGLA01G0332600, ORGLA01G0332800, ORGLA01G0333000, ORGLA01G0333200, ORGLA01G0333400, ORGLA01G0333600, ORGLA01G0333700, ORGLA01G0333800, ORGLA01G0334000, ORGLA01G0334100, ORGLA01G0334200, ORGLA01G0334300, ORGLA01G0334400, ORGLA01G0334700, ORGLA01G0334900, ORGLA01G0335200, ORGLA01G0335300, ORGLA01G0335400, ORGLA01G0335500, ORGLA01G0336000, ORGLA01G0336200, ORGLA01G0336300, ORGLA01G0336400, ORGLA01G0336800,
ORGLA01G0336900, ORGLA01G0337000, ORGLA01G0337200, ORGLA01G0337300, ORGLA01G0337500, ORGLA01G0337900, ORGLA01G0338100, ORGLA01G0338200, ORGLA01G0338300, ORGLA01G0338600, ORGLA01G0338700, ORGLA01G0339000, ORGLA01G0339300, ORGLA01G0339800, ORGLA01G0340100, ORGLA01G0340200, ORGLA01G0340500, ORGLA01G0340600, ORGLA01G0341000, ORGLA01G0341100, ORGLA01G0341700, ORGLA01G0341800, ORGLA01G0341900, ORGLA01G0342200, ORGLA01G0342700,
ORGLA01G0343100, ORGLA01G0343200, ORGLA01G0343300, ORGLA01G0343500, ORGLA01G0343600, ORGLA01G0343700, ORGLA01G0343800, ORGLA01G0344100, ORGLA01G0344200, ORGLA01G0344300, ORGLA01G0344600, ORGLA01G0344700, ORGLA01G0345100, ORGLA01G0345200, ORGLA01G0345400, ORGLA01G0345800, ORGLA01G0345900, ORGLA01G0346000, ORGLA01G0346100, ORGLA01G0346200, ORGLA01G0346300, ORGLA01G0346600, ORGLA01G0346800, ORGLA01G0346900, ORGLA01G0347000,
ORGLA01G0347100, ORGLA01G0347200, ORGLA01G0347400, ORGLA01G0347500, ORGLA01G0347700, ORGLA01G0348000, ORGLA01G0348300, ORGLA01G0348400, ORGLA01G0348500, ORGLA01G0348700, ORGLA01G0348900, ORGLA01G0349000, ORGLA01G0349500, ORGLA01G0349700, ORGLA01G0349800, ORGLA01G0349900, ORGLA01G0350000, ORGLA01G0350200, ORGLA01G0350300, ORGLA01G0350600, ORGLA01G0351100, ORGLA01G0351300, ORGLA01G0351600, ORGLA01G0351800, ORGLA01G0352000,
ORGLA01G0352200, ORGLA01G0352300, ORGLA01G0352400, ORGLA01G0352600, ORGLA01G0353000, ORGLA01G0353200, ORGLA01G0353300, ORGLA01G0353400, ORGLA01G0353500, ORGLA01G0353600, ORGLA01G0353700, ORGLA01G0353800, ORGLA01G0353900, ORGLA01G0354000, ORGLA01G0354400, ORGLA01G0354500, ORGLA01G0354600, ORGLA01G0354700, ORGLA01G0355200, ORGLA01G0355300, ORGLA01G0355800, ORGLA01G0355900, ORGLA01G0356200, ORGLA01G0356300, ORGLA01G0356500,
ORGLA01G0356600, ORGLA01G0356700, ORGLA01G0357000, ORGLA01G0357200, ORGLA01G0357500, ORGLA01G0357600, ORGLA01G0357700, ORGLA01G0357800, ORGLA01G0357900, ORGLA01G0358100, ORGLA01G0358400, ORGLA01G0358900, ORGLA01G0359000, ORGLA01G0359100, ORGLA01G0359300, ORGLA01G0359500, ORGLA01G0359600, ORGLA01G0359700, ORGLA01G0359800, ORGLA01G0359900, ORGLA01G0360200, ORGLA01G0360300, ORGLA01G0360600, ORGLA01G0360700, ORGLA01G0360800,
ORGLA01G0360900, ORGLA01G0361000, ORGLA01G0361100, ORGLA01G0361200, ORGLA01G0361400, ORGLA01G0361600, ORGLA01G0361700, ORGLA01G0362100, ORGLA01G0362400, ORGLA01G0362600, ORGLA01G0362700, ORGLA01G0363100, ORGLA01G0363300, ORGLA01G0363400, ORGLA01G0363500, ORGLA01G0363600, ORGLA01G0363700, ORGLA01G0364000, ORGLA01G0364100, ORGLA01G0364200, ORGLA01G0364300, ORGLA01G0364600, ORGLA01G0364700, ORGLA01G0364900, ORGLA01G0365300,
ORGLA01G0365700, ORGLA01G0365800, ORGLA01G0365900, ORGLA01G0366000, ORGLA01G0366100, ORGLA01G0366500, ORGLA01G0366600, ORGLA01G0366800, ORGLA01G0367000, ORGLA01G0367100, ORGLA01G0367300, ORGLA01G0367500, ORGLA01G0367600, ORGLA01G0367800, ORGLA01G0367900, ORGLA01G0368000, ORGLA01G0368100, ORGLA01G0368600, ORGLA01G0368700, ORGLA01G0368900, ORGLA01G0369000, ORGLA01G0369300, ORGLA01G0369400, ORGLA01G0369500, ORGLA01G0369600,
ORGLA01G0369900, ORGLA01G0370100, ORGLA01G0370200, ORGLA01G0371100, ORGLA01G0371300, ORGLA01G0371400, ORGLA01G0371900, ORGLA01G0372400, ORGLA01G0372600, ORGLA01G0372700, ORGLA01G0373400, ORGLA01G0373500, ORGLA01G0373600, ORGLA01G0373700, ORGLA01G0373800, ORGLA01G0374100, ORGLA01G0374300, ORGLA01G0374500, ORGLA01G0374600, ORGLA01G0375500, ORGLA01G0375600, ORGLA01G0376000, ORGLA01G0376400, ORGLA01G0376800, ORGLA01G0376900,
ORGLA01G0377000, ORGLA01G0377100, ORGLA01G0377200, ORGLA01G0377400, ORGLA01G0377500, ORGLA01G0378100, ORGLA01G0378200, ORGLA01G0378300, ORGLA01G0378400, ORGLA01G0378500, ORGLA01G0378700, ORGLA01G0379200, ORGLA01G0379400, ORGLA01G0379500, ORGLA01G0379600, ORGLA01G0379700, ORGLA01G0379800, ORGLA01G0379900, ORGLA01G0380000, ORGLA01G0380100, ORGLA01G0380300, ORGLA01G0380500, ORGLA01G0380800, ORGLA01G0380900, ORGLA01G0381000,
ORGLA01G0381200, ORGLA01G0381500, ORGLA01G0381700, ORGLA01G0381800, ORGLA01G0382100, ORGLA01G0382200, ORGLA01G0382300, ORGLA01G0382600, ORGLA01G0382700, ORGLA01G0382900, ORGLA01G0383100, ORGLA01G0383400, ORGLA01G0383700, ORGLA01G0383800, ORGLA01G0383900, ORGLA01G0384300, ORGLA01G0384400, ORGLA01G0384500, ORGLA01G0384800, ORGLA01G0384900, ORGLA01G0385000, ORGLA01G0385100, ORGLA01G0385200, ORGLA01G0385300, ORGLA01G0385400,
ORGLA01G0385500, ORGLA01G0385700, ORGLA01G0385800, ORGLA01G0385900, ORGLA01G0386000, ORGLA01G0386200, ORGLA01G0386300, ORGLA01G0386800, ORGLA01G0387000, ORGLA01G0387300, ORGLA01G0387800, ORGLA01G0387900, ORGLA01G0388100, ORGLA01G0388200, ORGLA01G0388300, ORGLA01G0388400, ORGLA01G0388600, ORGLA01G0388700, ORGLA01G0388800, ORGLA01G0389200, ORGLA01G0389300, ORGLA01G0389400, ORGLA01G0389700, ORGLA01G0389800, ORGLA01G0390000,
ORGLA01G0390200, ORGLA01G0390400, ORGLA01G0390500, ORGLA01G0390700, ORGLA01G0390900, ORGLA01G0391100, ORGLA01G0391200, ORGLA01G0391400, ORGLA01G0391900, ORGLA01G0392000, ORGLA01G0392100, ORGLA01G0392200, ORGLA01G0392300, ORGLA01G0392400, ORGLA01G0392500, ORGLA01G0392700, ORGLA01G0392800, ORGLA01G0393200, ORGLA01G0393300, ORGLA01G0393400, ORGLA01G0393700, ORGLA01G0394000, ORGLA01G0394100, ORGLA01G0394400, ORGLA01G0394900,
ORGLA01G0395000, ORGLA01G0395100, ORGLA01G0395200, ORGLA01G0395300, ORGLA01G0395400, ORGLA01G0395500, ORGLA01G0395700, ORGLA01G0395800, ORGLA01G0396000, ORGLA01G0396200, ORGLA01G0396400, ORGLA01G0396500, ORGLA01G0396600, ORGLA01G0396700, ORGLA01G0397100, ORGLA01G0397400, ORGLA01G0397700, ORGLA01G0397900, ORGLA01G0398000, ORGLA01G0398300, ORGLA01G0398500, ORGLA01G0398800, ORGLA01G0398900, ORGLA01G0399000, ORGLA01G0399200,
ORGLA01G0399300, ORGLA01G0399400, ORGLA01G0399700, ORGLA01G0399900, ORGLA01G0400000, ORGLA01G0400300, ORGLA01G0400400, ORGLA01G0400600, ORGLA01G0400700, ORGLA01G0401000, ORGLA01G0401100, ORGLA01G0401200, ORGLA01G0401300, ORGLA01G0401400, ORGLA01G0401500, ORGLA01G0401600, ORGLA01G0402100, ORGLA01G0402800, ORGLA01G0402900, ORGLA01G0403000, ORGLA01G0403200, ORGLA01G0403300, ORGLA01G0403400, ORGLA01G0404000, ORGLA01G0404100,
ORGLA01G0404200, ORGLA01G0404300, ORGLA01G0404400, ORGLA01G0404700, ORGLA01G0405000, ORGLA01G0405200, ORGLA01G0405600, ORGLA01G0405900, ORGLA01G0406000, ORGLA01G0406300, ORGLA01G0406400, ORGLA01G0406500, ORGLA01G0406600, ORGLA01G0407000, ORGLA01G0407400, ORGLA01G0407500, ORGLA01G0407700, ORGLA01G0407900, ORGLA01G0408000, ORGLA01G0408900, ORGLA01G0409100, ORGLA01G0409200, ORGLA01G0409300, ORGLA01G0409400, ORGLA01G0409500,
ORGLA01G0410700, ORGLA01G0410900, ORGLA01G0411200, ORGLA01G0411600, ORGLA01G0411700, ORGLA01G0412000, ORGLA01G0412300, ORGLA01G0412600, ORGLA01G0412700, ORGLA01G0412800, ORGLA01G0412900, ORGLA01G0413100, ORGLA01G0413400, ORGLA02G0000200, ORGLA02G0000300, ORGLA02G0000600, ORGLA02G0000700, ORGLA02G0000800, ORGLA02G0001000, ORGLA02G0001100, ORGLA02G0001200, ORGLA02G0001300, ORGLA02G0001700, ORGLA02G0001800, ORGLA02G0001900

Regulon: ORGLA04G0165700 targets
